Organism: Homo sapiens
Evidence: text mining, prediction, high-throughput screens or automatic expansion of pathway diagrams; not curated as such by hand

Text-mined or predicted regulation:
SSRP1 (FACT complex subunit SSRP1) induces transcription of [this gene product] [ExTRI; PMID 15240830, 15979198]
GLI1 (Transcription activator GLI1) induces transcription of [this gene product] [TFactS, DoRothEA confidence D; PMID 11716497]
MBD2 (Methyl-CpG-binding domain protein 2) induces transcription of [this gene product] [ExTRI; PMID 12543808]
Transcription factors without a cited paper, each regulates transcription of [this gene product]: CEBPA, GATA3, HNF4A, MITF, SPI1, STAT1, TFAP2C [PAZAR, DoRothEA confidence D]; EP300, FOXA2 [ENCODE-proximal]; EPAS1 [ARACNe-GTEx, ReMap, DoRothEA confidence C]; ETV4, FOXK2, HHEX, MYBL2, NR2F6, ONECUT1, SOX10, SOX13, ZNF217 [ReMap, DoRothEA confidence D]; FOS [JASPAR, PAZAR, DoRothEA confidence C]; FOXA1 [ENCODE-proximal, JASPAR, PAZAR, DoRothEA confidence C]

Target: CP
Identifier: P00450
Protein name: Ceruloplasmin